# External stimuli response > pathogen > pattern-triggered immunity (PTI) network

Organism: Glycine max
Source: MapMan bin assignment (MapMan store resource 533)

External stimuli response > pathogen > pattern-triggered immunity (PTI) network > bacterial elicitor response (28):
- LOC100818744 (receptor-like cytoplasmic kinase 176)
- LOC100305355 (somatic embryogenesis receptor-like kinase-like protein)
- LOC100795058 (probable serine/threonine-protein kinase PBL10)
- LOC100804708 (BRASSINOSTEROID INSENSITIVE 1-associated receptor kinase 1)
- LOC100817276 (serine/threonine-protein kinase PCRK1)
- LOC100798404 (protein kinase APK1A, chloroplastic-like)
- LOC100819620 (probable serine/threonine-protein kinase NAK-like)
- LOC100790026 (serine/threonine-protein kinase PCRK1)
- LOC100813060 (serine/threonine-protein kinase PCRK1)
- LOC100808907 (serine/threonine-protein kinase BSK1)
- LOC100305425 (protein kinase)
- LOC100804180 (BRASSINOSTEROID INSENSITIVE 1-associated receptor kinase 1)
- LOC100801433 (BRASSINOSTEROID INSENSITIVE 1-associated receptor kinase 1)
- LOC100305440 (protein kinase)
- SERK1 (somatic embryogenesis receptor kinase)
- LOC100809679 (protein kinase APK1A, chloroplastic-like)
- LOC100788119 (LRR receptor-like serine/threonine-protein kinase FLS2)
- LOC100781583 (serine/threonine-protein kinase BSK1)
- LOC100305438 (receptor-like cytoplasmic kinase1-like protein)
- LOC100800522 (BRASSINOSTEROID INSENSITIVE 1-associated receptor kinase 1)
- LOC100800735 (receptor-like cytoplasmic kinase 176)
- LOC100813918 (somatic embryogenesis receptor kinase 2)
- LOC100811825 (serine/threonine-protein kinase PCRK1)
- LOC100793817 (probable serine/threonine-protein kinase NAK-like)
- LOC100817960 (LRR receptor-like serine/threonine-protein kinase FLS2-like)
- LOC100788856 (protein kinase APK1A, chloroplastic-like)
- LOC100789884 (somatic embryogenesis receptor kinase 2)
- LOC100775335 (receptor-like cytoplasmic kinase 176)

External stimuli response > pathogen > pattern-triggered immunity (PTI) network > fungal elicitor response (18):
- glyma.14g046200
- glyma.16g059200
- LOC100305406 (serine/threonine protein kinase)
- LOC100305422 (serine/threonine-protein kinase)
- LOC100499648 (protein kinase-like protein)
- LOC100776041 (probable serine/threonine-protein kinase PBL7)
- LOC100777781 (lysM domain receptor-like kinase 3)
- LOC100777987 (serine/threonine-protein kinase PBS1)
- LOC100783535 (serine/threonine-protein kinase PBL27)
- LOC100793549 (probable serine/threonine-protein kinase PBL7)
- LOC100802308 (chitin elicitor receptor kinase 1)
- LOC100803042 (lysM domain receptor-like kinase 3)
- LOC100804190 (lysM domain-containing GPI-anchored protein 2)
- LOC100811504 (G-type lectin S-receptor-like serine/threonine-protein kinase CES101)
- LOC100814575 (serine/threonine-protein kinase PBL27)
- LOC100818024 (probable serine/threonine-protein kinase PBL7)
- LYK10 (protein LYK2)
- RJ1 (LysM-type receptor kinase NFR1alpha)

External stimuli response > pathogen > pattern-triggered immunity (PTI) network > nematode elicitor response (4):
- glyma.05g024000
- LOC100781769 (probable LRR receptor-like serine/threonine-protein kinase At1g74360)
- LOC100813425 (probable LRR receptor-like serine/threonine-protein kinase At1g74360)
- LOC100816573 (probable LRR receptor-like serine/threonine-protein kinase At1g74360)

Identifier: 26.9.1
Parent bin: External stimuli response > pathogen
Child terms with annotated genes: External stimuli response > pathogen > pattern-triggered immunity (PTI) network > bacterial elicitor response (28); External stimuli response > pathogen > pattern-triggered immunity (PTI) network > fungal elicitor response (18); External stimuli response > pathogen > pattern-triggered immunity (PTI) network > nematode elicitor response (4)
